Organism: Peptostreptococcus stomatis DSM 17678. Proteins placed by automatic annotation (unreviewed entries).

Sub-pathway: cob(II)yrinate a,c-diamide from sirohydrochlorin (anaerobic route)
Step 6 of 10: cobalt-precorrin-5B (C(1))-methyltransferase (EC 2.1.1.195). Genes: cbiD (HMPREF0634_1270, E0E2E0)
  Co-precorrin-5B + S-adenosyl-L-methionine = Co-precorrin-6A + S-adenosyl-L-homocysteine [RHEA:26285]
Step 10 of 10: cobyrinate a,c-diamide synthase (glutamine-hydrolyzing) (EC 6.3.5.11). Genes: cbiA (HMPREF0634_1265, E0E2D5)
  cob(II)yrinate + 2 L-glutamine + 2 ATP + 2 H2O = cob(II)yrinate a,c diamide + 2 L-glutamate + 2 ADP + 2 phosphate + 2 H(+) [RHEA:26289]

Sub-pathway: adenosylcobalamin from cob(II)yrinate a,c-diamide
Step 5 of 7: adenosylcobinamide-phosphate guanylyltransferase (EC 2.7.7.62); adenosylcobinamide kinase (EC 2.7.1.156). Genes: HMPREF0634_1261 (E0E2D1)
  adenosylcob(III)inamide phosphate + GTP + H(+) = adenosylcob(III)inamide-GDP + diphosphate [RHEA:22712]
  adenosylcob(III)inamide + ATP = adenosylcob(III)inamide phosphate + ADP + H(+) [RHEA:15769]
  adenosylcob(III)inamide + GTP = adenosylcob(III)inamide phosphate + GDP + H(+) [RHEA:15765]
Step 7 of 7: adenosylcobinamide-GDP ribazoletransferase (EC 2.7.8.26). Genes: cobS (HMPREF0634_1262, E0E2D2)
  alpha-ribazole 5'-phosphate + adenosylcob(III)inamide-GDP = adenosylcob(III)alamin 5'-phosphate + GMP + H(+) [RHEA:23560]
  alpha-ribazole + adenosylcob(III)inamide-GDP = adenosylcob(III)alamin + GMP + H(+) [RHEA:16049]

Not placed at a step:
Other members. Genes: cobQ (HMPREF0634_1264, E0E2D4), cobD (HMPREF0634_1266, E0E2D6), cbiC (HMPREF0634_1269, E0E2D9), cbiE (HMPREF0634_1271, E0E2E1), cbiT (HMPREF0634_1272, E0E2E2), cobM (HMPREF0634_1273, E0E2E3), cobJ (HMPREF0634_1275, E0E2E5), cobK (HMPREF0634_1276, E0E2E6), cobI (HMPREF0634_1277, E0E2E7)

Pathway: adenosylcobalamin biosynthesis (cofactor biosynthesis) in Peptostreptococcus stomatis DSM 17678.
